# Benzoate degradation - Rhodococcus sp. 008
KEGG pathway rhod00362
Organism: Rhodococcus sp. 008 (Prokaryotes > Bacteria > Actinomycetota > Rhodococcus)
Projected from a reference pathway through KEGG orthologs, so not all of it need apply to this organism.
Class: Metabolism > Xenobiotics biodegradation and metabolism

Catechol ortho-cleavage, catechol => 3-oxoadipate (module M00568, complete in this genome):
Step 1: Catechol => cis,cis-Muconate. Catechol + Oxygen <=> cis,cis-Muconate (R00817, EC 1.13.11.1). Catalysed by catechol 1,2-dioxygenase: AOT96_07340.
Step 2: cis,cis-Muconate <=> (S)-5-Oxo-2,5-dihydrofuran-2-acetate (R06989, EC 5.5.1.1). Catalysed by muconate cycloisomerase: AOT96_07335.
Step 3: (S)-5-Oxo-2,5-dihydrofuran-2-acetate <=> 2-Oxo-2,3-dihydrofuran-5-acetate (R06990, EC 5.3.3.4). Catalysed by muconolactone D-isomerase: AOT96_07330.
Step 4: 2-Oxo-2,3-dihydrofuran-5-acetate => 3-Oxoadipate. 2-Oxo-2,3-dihydrofuran-5-acetate + H2O <=> 3-Oxoadipate (R02991, EC 3.1.1.24). Catalysed by 3-oxoadipate enol-lactonase / 4-carboxymuconolactone decarboxylase: AOT96_06565.

Further reactions:
  2-Hydroxycyclohexane-1-carbonyl-CoA => 2-Oxocyclohexane-1-carbonyl-CoA. 2-Hydroxycyclohexane-1-carbonyl-CoA + NAD+ <=> 2-Oxocyclohexane-1-carbonyl-CoA + NADH + H+ (R05582, EC 1.1.1.-). Catalysed by 2-hydroxycyclohexanecarboxyl-CoA dehydrogenase: AOT96_05805, AOT96_33365.
  Cyclohexane-1-carboxylate => trans-4-Hydroxycyclohexanecarboxylate. Cyclohexane-1-carboxylate + 2 Reduced ferredoxin + Oxygen + 2 H+ <=> trans-4-Hydroxycyclohexanecarboxylate + 2 Oxidized ferredoxin + H2O (R13327, EC 1.14.15.40). Catalysed by 3-phenylpropionate/trans-cinnamate dioxygenase ferredoxin reductase component: AOT96_14520, AOT96_29480, AOT96_30365, AOT96_30590; ferredoxin, 2Fe-2S: AOT96_30355, AOT96_30600.
  2-Hydroxy-2,4-pentadienoate => 4-Hydroxy-2-oxopentanoate. 2-Hydroxy-2,4-pentadienoate + H2O <=> 4-Hydroxy-2-oxopentanoate (R02601, EC 4.2.1.80). Catalysed by 2-keto-4-pentenoate hydratase: AOT96_09085, AOT96_14470.
  4-Hydroxy-2-oxopentanoate => Acetaldehyde + Pyruvate. Acetaldehyde + Pyruvate <=> 4-Hydroxy-2-oxopentanoate (R00750, EC 4.1.3.39). Catalysed by 4-hydroxy 2-oxovalerate aldolase: AOT96_09095, AOT96_14480.
  Acetaldehyde <=> Acetyl-CoA. Acetaldehyde + CoA + NAD+ <=> Acetyl-CoA + NADH + H+ (R00228, EC 1.2.1.10). Catalysed by acetaldehyde dehydrogenase: AOT96_09090, AOT96_14475.
  2-Hydroxymuconate semialdehyde => 2-Hydroxymuconate. 2-Hydroxymuconate semialdehyde + NAD+ + H2O <=> 2-Hydroxymuconate + NADH + H+ (R02762, EC 1.2.1.85). Catalysed by aminomuconate-semialdehyde/2-hydroxymuconate-6-semialdehyde dehydrogenase: AOT96_13010.
  gamma-Oxalocrotonate => 2-Hydroxy-2,4-pentadienoate. gamma-Oxalocrotonate <=> 2-Hydroxy-2,4-pentadienoate + CO2 (R02602, EC 4.1.1.77). Catalysed by 2-oxo-3-hexenedioate decarboxylase: AOT96_13015.
  2-Maleylacetate => 3-Oxoadipate. 3-Oxoadipate + NAD+ <=> 2-Maleylacetate + NADH + H+ (R02988, EC 1.3.1.32). Catalysed by maleylacetate reductase: AOT96_09370, AOT96_14745.
  3-Oxoadipyl-CoA => Succinyl-CoA + Acetyl-CoA. Succinyl-CoA + Acetyl-CoA <=> CoA + 3-Oxoadipyl-CoA (R00829, EC 2.3.1.16). Catalysed by acetyl-CoA acyltransferase: AOT96_05510, AOT96_05520, AOT96_06000, AOT96_07600, AOT96_08365, AOT96_10660, AOT96_11300, AOT96_14830, AOT96_15005, AOT96_17605, AOT96_24535, AOT96_30840, AOT96_33330, AOT96_33930, AOT96_33960.
  2-Maleylacetate => 3-Oxoadipate. 3-Oxoadipate + NADP+ <=> 2-Maleylacetate + NADPH + H+ (R02989, EC 1.3.1.32). Catalysed by maleylacetate reductase: AOT96_09370, AOT96_14745.
  3,4-Dihydroxybenzoate => 3-Carboxy-cis,cis-muconate. 3,4-Dihydroxybenzoate + Oxygen <=> 3-Carboxy-cis,cis-muconate (R01631, EC 1.13.11.3). Catalysed by protocatechuate 3,4-dioxygenase, alpha subunit: AOT96_06555; protocatechuate 3,4-dioxygenase, beta subunit: AOT96_06550.
  3-Carboxy-cis,cis-muconate => 2-Carboxy-2,5-dihydro-5-oxofuran-2-acetate. 2-Carboxy-2,5-dihydro-5-oxofuran-2-acetate <=> 3-Carboxy-cis,cis-muconate (R03307, EC 5.5.1.2). Catalysed by 3-carboxy-cis,cis-muconate cycloisomerase: AOT96_06560.
  2-Carboxy-2,5-dihydro-5-oxofuran-2-acetate <=> 2-Oxo-2,3-dihydrofuran-5-acetate. 2-Carboxy-2,5-dihydro-5-oxofuran-2-acetate <=> 2-Oxo-2,3-dihydrofuran-5-acetate + CO2 (R03470, EC 4.1.1.44). Catalysed by 4-carboxymuconolactone decarboxylase: AOT96_01395, AOT96_27035; 3-oxoadipate enol-lactonase / 4-carboxymuconolactone decarboxylase: AOT96_06565.
  Parapyruvate => Pyruvate. Parapyruvate <=> 2 Pyruvate (R00008, EC 4.1.3.17). Catalysed by 4-hydroxy-4-methyl-2-oxoglutarate aldolase: AOT96_12100.
  4-Hydroxybenzoate <=> 3,4-Dihydroxybenzoate. 4-Hydroxybenzoate + Oxygen + NADPH + H+ <=> 3,4-Dihydroxybenzoate + NADP+ + H2O (R01298, EC 1.14.13.2). Catalysed by p-hydroxybenzoate 3-monooxygenase: AOT96_08115.
  Pimeloyl-CoA => 6-Carboxyhex-2-enoyl-CoA. Pimeloyl-CoA + NAD+ <=> 6-Carboxyhex-2-enoyl-CoA + NADH + H+ (R05311, EC 1.3.1.62). Catalysed by pimeloyl-CoA dehydrogenase large subunit: AOT96_00610; pimeloyl-CoA dehydrogenase small subunit: AOT96_05095.
  3-Hydroxypimeloyl-CoA => 3-Oxopimeloyl-CoA. 3-Hydroxypimeloyl-CoA + NAD+ <=> 3-Oxopimeloyl-CoA + NADH + H+ (R05305, EC 1.1.1.35). Catalysed by 3-hydroxyacyl-CoA dehydrogenase / enoyl-CoA hydratase / 3-hydroxybutyryl-CoA epimerase: AOT96_12625.
  3-Oxopimeloyl-CoA => Glutaryl-CoA. 3-Oxopimeloyl-CoA + CoA <=> Glutaryl-CoA + Acetyl-CoA (R05586, EC 2.3.1.16). Catalysed by acetyl-CoA acyltransferase: AOT96_05510, AOT96_05520, AOT96_06000, AOT96_07600, AOT96_08365, AOT96_10660, AOT96_11300, AOT96_14830, AOT96_15005, AOT96_17605, AOT96_24535, AOT96_30840, AOT96_33330, AOT96_33930, AOT96_33960.
  Glutaryl-CoA => Crotonoyl-CoA. Glutaryl-CoA + Electron-transferring flavoprotein <=> Crotonoyl-CoA + Reduced electron-transferring flavoprotein + CO2 (R02488, EC 1.3.8.6). Catalysed by glutaryl-CoA dehydrogenase: AOT96_04450.
  Crotonoyl-CoA => (S)-3-Hydroxybutanoyl-CoA. (S)-3-Hydroxybutanoyl-CoA <=> Crotonoyl-CoA + H2O (R03026, EC 4.2.1.17). Catalysed by enoyl-CoA hydratase: AOT96_22550, AOT96_30235; 3-hydroxyacyl-CoA dehydrogenase / enoyl-CoA hydratase / 3-hydroxybutyryl-CoA epimerase: AOT96_12625.
  (S)-3-Hydroxybutanoyl-CoA => Acetoacetyl-CoA. (S)-3-Hydroxybutanoyl-CoA + NADP+ <=> Acetoacetyl-CoA + NADPH + H+ (R01976, EC 1.1.1.157). Catalysed by 3-hydroxybutyryl-CoA dehydrogenase: AOT96_05040, AOT96_07950, AOT96_08580, AOT96_18355.
  Acetoacetyl-CoA => Acetyl-CoA. 2 Acetyl-CoA <=> CoA + Acetoacetyl-CoA (R00238, EC 2.3.1.16, 2.3.1.9). Catalysed by acetyl-CoA C-acetyltransferase: AOT96_05520, AOT96_07600, AOT96_14830, AOT96_15005, AOT96_33330, AOT96_33960, AOT96_01500, AOT96_01945, AOT96_02680, AOT96_02685, AOT96_05955, AOT96_06070, AOT96_06575, AOT96_08620, AOT96_11620, AOT96_12620, AOT96_12720, AOT96_15030, AOT96_15930, AOT96_16415, AOT96_29935, AOT96_30825, AOT96_31975, AOT96_33415; acetyl-CoA acyltransferase: AOT96_05510, AOT96_05520, AOT96_06000, AOT96_07600, AOT96_08365, AOT96_10660, AOT96_11300, AOT96_14830, AOT96_15005, AOT96_17605, AOT96_24535, AOT96_30840, AOT96_33330, AOT96_33930, AOT96_33960.
  4-Carboxy-4-hydroxy-2-oxoadipate <=> Oxaloacetate + Pyruvate (R00350, EC 4.1.3.17). Catalysed by 4-hydroxy-4-methyl-2-oxoglutarate aldolase: AOT96_12100.
  Benzoate => (1R,6S)-1,6-Dihydroxycyclohexa-2,4-diene-1-carboxylate. Benzoate + NADH + H+ + Oxygen <=> (1R,6S)-1,6-Dihydroxycyclohexa-2,4-diene-1-carboxylate + NAD+ (R05621, EC 1.14.12.10). Catalysed by benzoate/toluate 1,2-dioxygenase subunit alpha: AOT96_07365; benzoate/toluate 1,2-dioxygenase subunit beta: AOT96_07370; benzoate/toluate 1,2-dioxygenase reductase component: AOT96_07375.
  (1R,6S)-1,6-Dihydroxycyclohexa-2,4-diene-1-carboxylate => Catechol. (1R,6S)-1,6-Dihydroxycyclohexa-2,4-diene-1-carboxylate + NAD+ <=> Catechol + NADH + CO2 + H+ (R00813, EC 1.3.1.25). Catalysed by dihydroxycyclohexadiene carboxylate dehydrogenase: benD (AOT96_07380).
  Benzoate => (1R,6S)-1,6-Dihydroxycyclohexa-2,4-diene-1-carboxylate. Benzoate + NADPH + H+ + Oxygen <=> (1R,6S)-1,6-Dihydroxycyclohexa-2,4-diene-1-carboxylate + NADP+ (R05622, EC 1.14.12.10). Catalysed by benzoate/toluate 1,2-dioxygenase subunit alpha: AOT96_07365; benzoate/toluate 1,2-dioxygenase subunit beta: AOT96_07370; benzoate/toluate 1,2-dioxygenase reductase component: AOT96_07375.

Compounds on the reference map, across all species:
Pyruvate; Acetyl-CoA; Oxaloacetate; Acetaldehyde; Catechol; Succinyl-CoA; Phenol; 4-Hydroxybenzoate; Benzoate; 2,3-Dihydroxybenzoate; 3,4-Dihydroxybenzoate; Acetoacetyl-CoA; Benzoyl-CoA; Glutaryl-CoA; Hydroquinone; 3-Hydroxybenzoate; 2-Hydroxy-2,4-pentadienoate; 2,5-Dihydroxybenzoate; 2-Hydroxymuconate semialdehyde; 3-Oxoadipate; Crotonoyl-CoA; Pimeloyl-CoA; (S)-3-Hydroxybutanoyl-CoA; 3-Carboxy-cis,cis-muconate; 2-Carboxy-2,5-dihydro-5-oxofuran-2-acetate; Benzene; Resorcinol; 2-Maleylacetate; 3-Oxoadipyl-CoA; Glutaconyl-1-CoA; cis,cis-Muconate; 2-Hydroxymuconate; 4-Methoxybenzoate; Benzene-1,2,4-triol; 4-Hydroxybenzoyl-CoA; gamma-Oxalocrotonate; 2-Oxo-2,3-dihydrofuran-5-acetate; 4-Hydroxy-2-oxopentanoate; 2-Pyrone-4,6-dicarboxylate; 3-Hydroxy-cis,cis-muconate; 4-Oxocyclohexanecarboxylate; cis-1,2-Dihydrobenzene-1,2-diol; 4-Carboxy-4-hydroxy-2-oxoadipate; (1E,3E)-4-Hydroxybuta-1,3-diene-1,2,4-tricarboxylate; trans-4-Hydroxycyclohexanecarboxylate; (1E)-4-Oxobut-1-ene-1,2,4-tricarboxylate; 3-Carboxy-2-hydroxymuconate semialdehyde; 4-Carboxy-2-hydroxymuconate semialdehyde; 3-Carboxy-2,5-dihydro-5-oxofuran-2-acetate; 2-Hydroxy-2-hydropyrone-4,6-dicarboxylate; Parapyruvate; 4-Methylene-2-oxoglutarate; (1R,6S)-1,6-Dihydroxycyclohexa-2,4-diene-1-carboxylate; Cyclohexa-1,5-diene-1-carbonyl-CoA; 2-Aminobenzenesulfonate; 3-Sulfocatechol; 3-Hydroxypimeloyl-CoA; 3-Oxopimeloyl-CoA; 6-Carboxyhex-2-enoyl-CoA; 6-Hydroxycyclohex-1-ene-1-carbonyl-CoA; Cyclohexa-2,5-diene-1-carbonyl-CoA; Cyclohexa-1,4-diene-1-carbonyl-CoA; Cyclohex-1-ene-1-carbonyl-CoA; 2-Hydroxycyclohexane-1-carbonyl-CoA; 2-Oxocyclohexane-1-carbonyl-CoA; 6-Oxocyclohex-1-ene-1-carbonyl-CoA; Cyclohexane-1-carboxylate; Cyclohexane-1-carbonyl-CoA; 5-Carboxy-2-pentenoyl-CoA; (S)-5-Oxo-2,5-dihydrofuran-2-acetate; 3,4-Didehydroadipyl-CoA; 3,4-Didehydroadipyl-CoA semialdehyde; 2,3-Epoxy-2,3-dihydrobenzoyl-CoA; 2,6-Dihydroxybenzoate; cis-4-Hydroxycyclohexane-1-carboxylate; 4-Oxocyclohex-2-ene-1-carboxylate; 4-Oxocyclohex-2,5-dienecarboxylate

Modules complete in this genome:
  Benzoate degradation, benzoate => catechol / methylbenzoate => methylcatechol (M00551)
  Catechol ortho-cleavage, catechol => 3-oxoadipate (M00568)

Related pathways:
  Glycolysis / Gluconeogenesis; Citrate cycle (TCA cycle); Tyrosine metabolism; Phenylalanine metabolism; Chlorocyclohexane and chlorobenzene degradation; Aminobenzoate degradation; Folate biosynthesis
